1,4-dihydroxy-2-naphthoate biosynthesis in Mycolicibacterium fallax

Class: Quinol/quinone metabolism. Proteins placed by automatic annotation (unreviewed entries).

Sub-pathway: 1,4-dihydroxy-2-naphthoate from chorismate
Step 2 of 7: 2-succinyl-5-enolpyruvyl-6-hydroxy-3-cyclohexene-1-carboxylic-acid synthase (EC 2.2.1.9). Genes: menD (AWC04_11575, A0A1X1RBB1)
  isochorismate + 2-oxoglutarate + H(+) = 5-enolpyruvoyl-6-hydroxy-2-succinyl-cyclohex-3-ene-1-carboxylate + CO2 [RHEA:25593]
Step 4 of 7: o-succinylbenzoate synthase (EC 4.2.1.113). Genes: menC (AWC04_11565, A0A1X1RB56)
  (1R,6R)-6-hydroxy-2-succinyl-cyclohexa-2,4-diene-1-carboxylate = 2-succinylbenzoate + H2O [RHEA:10196]
Step 6 of 7: 1,4-dihydroxy-2-naphthoyl-CoA synthase (EC 4.1.3.36). Genes: menB (AWC04_11550, A0A1X1RBI5)
  2-succinylbenzoyl-CoA + H(+) = 1,4-dihydroxy-2-naphthoyl-CoA + H2O [RHEA:26562]

Not placed at a step:
Other members. Genes: AWC04_07335 (A0A1X1RGE0)
